EMBL GEMs Pararhizobium antarcticum 59: Lysine biosynthesis
Organism: Pararhizobium antarcticum 59
3 reactions and 2 genes.
The model file names no subsystems; reactions are grouped by the subsystem or pathway that their identifiers have in BiGG, VMH, KEGG or MetaCyc, so a group may be only a fragment of its pathway.

- Acetyl-CoA + H2O + 2,3,4,5-Tetrahydrodipicolinate => CoA + N-Acetyl-L-2-amino-6-oxopimelate in the cytosol. L-2,3,4,5-tetrahydrodipicolinate N2-acetyltransferase (EC 2.3.1.89), encoded by WP_071835355.1.
- L-Glutamate + N-Acetyl-L-2-amino-6-oxopimelate <=> 2-Oxoglutarate + N6-Acetyl-LL-2,6-diaminoheptanedioate in the cytosol. E N-acetyl-L,L-diaminopimelate aminotransferase (EC 2.6.1.-), encoded by WP_071831044.1.
- H2O + N6-Acetyl-LL-2,6-diaminoheptanedioate <=> LL-2,6-Diaminoheptanedioate + Acetate in the cytosol. N-acetyl-L,L-diaminopimelate deacetylase (EC 3.5.1.47), no gene assigned.